A KEGG organism pathway
Organism: Pacificitalea manganoxidans (Prokaryotes > Bacteria > Alphaproteobacteria > Pacificitalea)
The steps and any description are KEGG's general ones. This genome's genes are matched to them by orthology.

Reactions:
L-Selenocysteine => L-Alanine + Hydrogen selenide. L-Selenocysteine + Reduced acceptor <=> Hydrogen selenide + L-Alanine + Acceptor (R03599, EC 4.4.1.16). Catalysed by cysteine desulfurase / selenocysteine lyase: CBW24_07475.
Hydrogen selenide => Selenophosphoric acid. ATP + Hydrogen selenide + H2O <=> AMP + Selenophosphoric acid + Orthophosphate (R03595, EC 2.7.9.3). Catalysed by selenide, water dikinase: CBW24_12840.
Selenate => Adenylyl selenate. ATP + Selenate <=> Diphosphate + Adenylyl selenate (R04929, EC 2.7.7.4). Catalysed by sulfate adenylyltransferase: CBW24_02460.
L-Selenocystathionine => Selenohomocysteine. L-Selenocystathionine + H2O <=> Selenohomocysteine + Ammonia + Pyruvate (R04941, EC 4.4.1.13). Catalysed by cysteine-S-conjugate beta-lyase: CBW24_15140.
Selenohomocysteine => L-Selenomethionine. Selenohomocysteine + 5-Methyltetrahydropteroyltri-L-glutamate <=> L-Selenomethionine + Tetrahydropteroyltri-L-glutamate (R09365, EC 2.1.1.13, 2.1.1.14). Catalysed by 5-methyltetrahydrofolate--homocysteine methyltransferase: CBW24_11265, CBW24_08940; 5-methyltetrahydropteroyltriglutamate--homocysteine methyltransferase: CBW24_07715.
L-Selenomethionine => Selenomethionyl-tRNA(Met). ATP + L-Selenomethionine + tRNA(Met) <=> AMP + Diphosphate + Selenomethionyl-tRNA(Met) (R04773, EC 6.1.1.10). Catalysed by methionyl-tRNA synthetase: CBW24_05215.
Selenite => Hydrogen selenide. Hydrogen selenide + 3 NADP+ + 3 H2O <=> Selenite + 3 NADPH + 5 H+ (R03596, EC 1.8.1.9). Catalysed by thioredoxin reductase (NADPH): CBW24_02455.
Methylselenic acid => Methaneselenol. 2 NADPH + 2 H+ + Methylselenic acid <=> 2 NADP+ + 2 H2O + Methaneselenol (R09372, EC 1.8.1.9). Catalysed by thioredoxin reductase (NADPH): CBW24_02455.

The pathway described above: Selenocompound metabolism - Pacificitalea manganoxidans
KEGG pathway cmag00450
Class: Metabolism > Metabolism of other amino acids
